Pathway: Biosynthesis of unsaturated fatty acids - Marinobacter salinus
KEGG pathway msq01040
Organism: Marinobacter salinus (Prokaryotes > Bacteria > other Gammaproteobacteria > Marinobacter)
The steps and any description are KEGG's general ones. This genome's genes are matched to them by orthology.
Class: Metabolism > Lipid metabolism

[Reactions]
Palmitoyl-CoA => Hexadecanoic acid. Palmitoyl-CoA + H2O <=> CoA + Hexadecanoic acid (R01274, EC 3.1.2.2, 3.1.2.20, 3.1.2.-). Catalysed by acyl-CoA thioesterase I: BKP64_07325; acyl-CoA thioesterase II: BKP64_16955; acyl-CoA thioesterase: BKP64_16760.
Stearoyl-CoA => Oleoyl-CoA. Stearoyl-CoA + 2 Ferrocytochrome b5 + Oxygen + 2 H+ <=> Oleoyl-CoA + 2 Ferricytochrome b5 + 2 H2O (R02222, EC 1.14.19.1). Catalysed by stearoyl-CoA desaturase (Delta-9 desaturase): BKP64_05305, BKP64_16355.
Links Stearoyl-CoA and Oleoyl-CoA. Stearoyl-CoA + NADPH + H+ + Oxygen <=> Oleoyl-CoA + NADP+ + 2 H2O (R12048, EC 1.14.19.-). Catalysed by NADPH-dependent stearoyl-CoA 9-desaturase: BKP64_00140; stearoyl-CoA 9-desaturase NADPH oxidoreductase: BKP64_00145.
Palmitoyl-CoA => Palmitoleoyl-CoA. Palmitoyl-CoA + 2 Ferrocytochrome b5 + Oxygen + 2 H+ <=> Palmitoleoyl-CoA + 2 Ferricytochrome b5 + 2 H2O (R12173, EC 1.14.19.1). Catalysed by stearoyl-CoA desaturase (Delta-9 desaturase): BKP64_05305, BKP64_16355.
